One subsystem of EMBL GEMs Gordonia rhizosphera NBRC 16068, a genome-scale metabolic model of Gordonia rhizosphera NBRC 16068: 3 reactions and 15 genes.
The model file names no subsystems; reactions are grouped by the subsystem or pathway that their identifiers have in BiGG, VMH, KEGG or MetaCyc, so a group may be only a fragment of its pathway.

reaction | equation | compartment | EC | gene rule | PMID
Acetyl-CoA synthase (propionate) | ATP + CoA + Propionate (n-C3:0) -> AMP + Propanoyl-CoA + Diphosphate | cytosol | 6.2.1.17 | WP_006330888.1 or WP_006331116.1 or WP_006334227.1 or WP_006334596.1 or WP_006339352.1 | -
Propionyl-CoA carboxylase | ATP + Bicarbonate + Propanoyl-CoA -> ADP + H+ + (S)-Methylmalonyl-CoA + Phosphate | cytosol | 6.4.1.3 | WP_006331701.1 or (WP_006329709.1 and WP_006334904.1) or (WP_006330070.1 and WP_006333406.1) or (WP_006331471.1 and WP_006333768.1) or (WP_006334904.1 and WP_040532325.1) or (WP_040532325.1 and WP_051998788.1) | -
(S)-Methylmalonate semialdehyde:NAD+ oxidoreductase (CoA-propanoylating) | CoA + NAD+ + (S)-Methylmalonate semialdehyde -> CO2 + NADH + Propanoyl-CoA | cytosol | 1.2.1.27 | WP_006337736.1 | -

Subsystem: Propanoate metabolism